Organism: Methylobacterium oryzae CBMB20. Proteins placed by automatic annotation (unreviewed entries).

Sub-pathway: phosphatidylethanolamine from CDP-diacylglycerol
Step 2 of 2: phosphatidylserine decarboxylase (EC 4.1.1.65). Genes: psd (MOC_1245, A0A089NR37)
  a 1,2-diacyl-sn-glycero-3-phospho-L-serine + H(+) = a 1,2-diacyl-sn-glycero-3-phosphoethanolamine + CO2 [RHEA:20828]

Not placed at a step:
Other members. Genes: psd (MOC_0328, A0A089NQG1)

Pathway: phosphatidylethanolamine biosynthesis (phospholipid metabolism) in Methylobacterium oryzae CBMB20.
